Organism: Camponotus floridanus. Proteins placed by automatic annotation (unreviewed entries).

Member: glycine hydroxymethyltransferase (EC 2.1.2.1). Genes: EAG_02126 (E2B1Q8)
  (6R)-5,10-methylene-5,6,7,8-tetrahydrofolate + glycine + H2O = (6S)-5,6,7,8-tetrahydrofolate + L-serine [RHEA:15481]
Member: methylenetetrahydrofolate dehydrogenase (NADP(+)) (EC 1.5.1.5); methenyltetrahydrofolate cyclohydrolase (EC 3.5.4.9); formate--tetrahydrofolate ligase (EC 6.3.4.3). Genes: EAG_16226 (E2AG54)
  (6R)-5,10-methylene-5,6,7,8-tetrahydrofolate + NADP(+) = (6R)-5,10-methenyltetrahydrofolate + NADPH [RHEA:22812]
  (6R)-5,10-methenyltetrahydrofolate + H2O = (6R)-10-formyltetrahydrofolate + H(+) [RHEA:23700]
  (6S)-5,6,7,8-tetrahydrofolate + formate + ATP = (6R)-10-formyltetrahydrofolate + ADP + phosphate [RHEA:20221]

Pathway: tetrahydrofolate interconversion (one-carbon metabolism) in Camponotus floridanus.
